Thiamine diphosphate biosynthesis in Chimaeribacter coloradensis

Class: Cofactor biosynthesis. Proteins placed by automatic annotation (unreviewed entries).

Sub-pathway: 4-methyl-5-(2-phosphoethyl)-thiazole from 5-(2-hydroxyethyl)-4-methylthiazole
Step 1 of 1: hydroxyethylthiazole kinase (EC 2.7.1.50). Genes: thiM (CYR32_11865, A0A2N5E2R8)
  5-(2-hydroxyethyl)-4-methylthiazole + ATP = 4-methyl-5-(2-phosphooxyethyl)-thiazole + ADP + H(+) [RHEA:24212]

Sub-pathway: thiamine phosphate from 4-amino-2-methyl-5-diphosphomethylpyrimidine and 4-methyl-5-(2-phosphoethyl)-thiazole
Step 1 of 1: thiamine phosphate synthase (EC 2.5.1.3). Genes: thiE (CYR32_19590, A0A2N5DTS7)
  2-[(2R,5Z)-2-carboxy-4-methylthiazol-5(2H)-ylidene]ethyl phosphate + 4-amino-2-methyl-5-(diphosphooxymethyl)pyrimidine + 2 H(+) = thiamine phosphate + CO2 + diphosphate [RHEA:47844]
  4-methyl-5-(2-phosphooxyethyl)-thiazole + 4-amino-2-methyl-5-(diphosphooxymethyl)pyrimidine + H(+) = thiamine phosphate + diphosphate [RHEA:22328]
  2-(2-carboxy-4-methylthiazol-5-yl)ethyl phosphate + 4-amino-2-methyl-5-(diphosphooxymethyl)pyrimidine + 2 H(+) = thiamine phosphate + CO2 + diphosphate [RHEA:47848]

Sub-pathway: thiamine phosphate from thiamine
Step 1 of 1: thiamine kinase (EC 2.7.1.89). Genes: thiK (CYR32_01330, A0A2N5ED21)
  thiamine + ATP = thiamine phosphate + ADP + H(+) [RHEA:12012]

Sub-pathway: thiamine diphosphate from thiamine phosphate
Step 1 of 1: thiamine-phosphate kinase (EC 2.7.4.16). Genes: thiL (CYR32_03345, A0A2N5EAW6)
  thiamine phosphate + ATP = thiamine diphosphate + ADP [RHEA:15913]

Not placed at a step:
Member: tRNA uracil 4-sulfurtransferase (EC 2.8.1.4). Genes: thiI (CYR32_03375, A0A2N5EAZ3)
  [ThiI sulfur-carrier protein]-S-sulfanyl-L-cysteine + a uridine in tRNA + 2 reduced [2Fe-2S]-[ferredoxin] + ATP + H(+) = [ThiI sulfur-carrier protein]-L-cysteine + a 4-thiouridine in tRNA + 2 oxidized [2Fe-2S]-[ferredoxin] + AMP + diphosphate [RHEA:24176]
  [ThiS sulfur-carrier protein]-C-terminal Gly-Gly-AMP + S-sulfanyl-L-cysteinyl-[cysteine desulfurase] + AH2 = [ThiS sulfur-carrier protein]-C-terminal-Gly-aminoethanethioate + L-cysteinyl-[cysteine desulfurase] + A + AMP + 2 H(+) [RHEA:43340]
Member: phosphomethylpyrimidine synthase (EC 4.1.99.17). Genes: thiC (CYR32_19595, A0A2N5DTS6)
  5-amino-1-(5-phospho-beta-D-ribosyl)imidazole + S-adenosyl-L-methionine = 4-amino-2-methyl-5-(phosphooxymethyl)pyrimidine + CO + 5'-deoxyadenosine + formate + L-methionine + 3 H(+) [RHEA:24840]
Member: thiazole synthase (EC 2.8.1.10). Genes: thiG (CYR32_19575, A0A2N5DTX5)
  [ThiS sulfur-carrier protein]-C-terminal-Gly-aminoethanethioate + 2-iminoacetate + 1-deoxy-D-xylulose 5-phosphate = [ThiS sulfur-carrier protein]-C-terminal Gly-Gly + 2-[(2R,5Z)-2-carboxy-4-methylthiazol-5(2H)-ylidene]ethyl phosphate + 2 H2O + H(+) [RHEA:26297]
Other members. Genes: thiD (CYR32_11870, A0A2N5E2P3)
